# RNA biosynthesis > transcriptional regulation > WRKY transcription factor activity

Organism: Quercus lobata
Source: MapMan bin assignment (PLAZA 5.0)

RNA biosynthesis > transcriptional regulation > WRKY transcription factor activity > transcription factor (WRKY) (65):
QL02p102855 WRKY17 WRKY30 QL10p004460 WRKY40 WRKY4 LOC115989180 LOC115958374 WRKY9 LOC115986663 WRKY54 LOC115972427 LOC115965391 LOC115975315 WRKY62 LOC115950585 LOC115974854 LOC115978219 WRKY27 LOC115950595 WRKY47 QL03p065444 QL07p033683 LOC115992080 TTG2
WRKY57 LOC115987162 LOC115955494 LOC115969965 WRKY49 LOC115964348 QL08p042333 LOC115970088 WRKY50 WRKY65 QL06p031859 WRKY12 WRKY22 LOC115987511 WRKY13 WRKY14 LOC115957738 QL12p013157 LOC115972617 QL02p093197 LOC115950581 LOC115991226 QL06p012759 LOC115958355 WRKY56
LOC115977002 WRKY2 LOC115976934 QL02p102882 LOC115984940 WRKY55 WRKY20 LOC115974143 LOC115962897 LOC115963037 LOC115979239 LOC115976828 LOC115982707 LOC115957484 LOC115977980

RNA biosynthesis > transcriptional regulation > WRKY transcription factor activity > WRKY-regulatory transcriptional co-factor (VQ) (5):
QL08p022152 LOC115971999 LOC115957881 QL12p037481 QL05p041150

Identifier: 15.5.22
Parent bin: RNA biosynthesis > transcriptional regulation
Child terms with annotated genes: RNA biosynthesis > transcriptional regulation > WRKY transcription factor activity > transcription factor (WRKY) (65); RNA biosynthesis > transcriptional regulation > WRKY transcription factor activity > WRKY-regulatory transcriptional co-factor (VQ) (5)
